A KEGG organism pathway
Organism: Opisthocomus hoazin (hoatzin) (Eukaryotes > Animals > Birds > other Neoaves)
Genes are placed on KEGG's reference pathway by orthology. The organism may not use every step.

Interactions and regulation (reference wiring, genes placed by orthology)
- Erastin inhibits SLC7A11/104338282 [SLC7A11].
- Sorafenib (USAN/INN) inhibits SLC7A11/104338282 [SLC7A11].
- L-Glutamate inhibits SLC7A11/104338282 [SLC7A11].
- Sulfasalazine (USP/INN) inhibits SLC7A11/104338282 [SLC7A11].
- Fe3+ binds TF.
- TF binds TFRC.
- TFRC binds TF.
- VDAC2/VDAC3 indirectly activates Hydroxyl radical/Hydrogen peroxide.
- CYBB indirectly activates Hydroxyl radical/Hydrogen peroxide.
- Fe3+ binds FTH1.
- NCOA4 binds FTH1.

Genes
- SLC7A11 (104336702): cystine/glutamate transporter [K13869]
- 104338282: cystine/glutamate transporter-like [K13869]
- GCLC (104336490): glutamate--cysteine ligase catalytic subunit [K11204; EC 6.3.2.2]
- GCLM (104335444): glutamate--cysteine ligase regulatory subunit [K11205]
- GSS (104338377): glutathione synthetase [K21456; EC 6.3.2.3]
- ACSL6 (104327486): LOW QUALITY PROTEIN: long-chain-fatty-acid--CoA ligase 6 [K01897; EC 6.2.1.3]
- ACSL1 (104328905): long-chain-fatty-acid--CoA ligase 1 isoform X1 [K01897; EC 6.2.1.3]
- ACSL5 (104336376): long-chain-fatty-acid--CoA ligase 5 isoform X1 [K01897; EC 6.2.1.3]
- ACSL3 (104337990): long-chain-fatty-acid--CoA ligase 3 [K01897; EC 6.2.1.3]
- ACSL4 (104339084): long-chain-fatty-acid--CoA ligase 4 isoform X1 [K01897; EC 6.2.1.3]
- LPCAT3 (104327131): lysophospholipid acyltransferase 5 [K13515; EC 2.3.1.23, 2.3.1.-]
- SAT1 (104334284): diamine acetyltransferase 1 [K00657; EC 2.3.1.57]
- TF (104335069): serotransferrin [K14736]
- TFRC (104326842): transferrin receptor protein 1 [K06503]
- STEAP3 (104338216): metalloreductase STEAP3 isoform X1 [K10142; EC 1.16.1.-]
- SLC11A2 (104335876): LOW QUALITY PROTEIN: natural resistance-associated macrophage protein 2-like [K21398]
- SLC39A8 (104331713): zinc transporter ZIP8 [K14714]
- SLC39A14 (104337217): zinc transporter ZIP14 [K14720]
- SLC40A1 (104328412): solute carrier family 40 member 1 [K14685]
- CP (104336580): ceruloplasmin [K13624; EC 1.16.3.1]
- FTH1 (104339410): ferritin heavy chain [K00522; EC 1.16.3.1]
- 104327231: microtubule-associated proteins 1A/1B light chain 3C-like [K10435]
- MAP1LC3A (104334562): microtubule-associated proteins 1A/1B light chain 3A [K10435]
- MAP1LC3C (104336337): microtubule-associated proteins 1A/1B light chain 3C [K10435]
- MAP1LC3B (104337854): microtubule-associated proteins 1A/1B light chain 3B [K10435]
- ATG5 (104331641): autophagy protein 5 isoform X1 [K08339]
- ATG7 (104332067): ubiquitin-like modifier-activating enzyme ATG7 [K08337]
- NCOA4 (104338474): nuclear receptor coactivator 4 [K09289]
- PRNP (104331273): LOW QUALITY PROTEIN: major prion protein homolog [K05634]
- HMOX1 (104338020): LOW QUALITY PROTEIN: heme oxygenase 1 [K00510; EC 1.14.14.18]
- VDAC2 (104335769): voltage-dependent anion-selective channel protein 2 [K15040]
- VDAC3 (104333221): voltage-dependent anion-selective channel protein 3 isoform X1 [K15041]
- CYBB (104338645): cytochrome b-245 heavy chain [K21421; EC 1.-.-.-]

Name of this pathway: Ferroptosis - Opisthocomus hoazin (hoatzin)
KEGG pathway oha04216
Class: Cellular Processes > Cell growth and death
